Pathway: Teichoic acid biosynthesis - Pseudomonas frederiksbergensis
KEGG pathway pfk00552
Organism: Pseudomonas frederiksbergensis (Prokaryotes > Bacteria > other Gammaproteobacteria > Pseudomonas)
Derived from the reference map by orthology, which does not show that the pathway is active here.
Class: Metabolism > Glycan biosynthesis and metabolism

Reactions
* di-trans,poly-cis-Undecaprenyl diphosphate => di-trans,poly-cis-Undecaprenyl phosphate. di-trans,poly-cis-Undecaprenyl diphosphate + H2O <=> di-trans,poly-cis-Undecaprenyl phosphate + Orthophosphate (R05627, EC 3.6.1.27). Catalysed by undecaprenyl-diphosphatase: PFAS1_26690.
* UDP-N-acetyl-alpha-D-glucosamine => UDP-2-acetamido-4-dehydro-2,6-dideoxyglucose. UDP-N-acetyl-alpha-D-glucosamine <=> UDP-2-acetamido-4-dehydro-2,6-dideoxyglucose + H2O (R10266, EC 4.2.1.135). Catalysed by UDP-N-acetylglucosamine 4,6-dehydratase: PFAS1_20095.

Other genes on the map
* PFAS1_00075: glycosyltransferase
